CTP biosynthesis via de novo pathway in Halorhabdus tiamatea SARL4B

Class: Pyrimidine metabolism. Proteins placed by automatic annotation (unreviewed entries).

Sub-pathway: UDP from UMP (UMPK route)
Step 1 of 1: UMP kinase (EC 2.7.4.22). Genes: pyrH (HTIA_1684, F7PNF0)
  UMP + ATP = UDP + ADP [RHEA:24400]

Sub-pathway: CTP from UDP
Step 2 of 2: CTP synthase (glutamine hydrolyzing) (EC 6.3.4.2). Genes: pyrG (HTIA_0314, F7PH46)
  UTP + L-glutamine + ATP + H2O = CTP + L-glutamate + ADP + phosphate + 2 H(+) [RHEA:26426]
  L-glutamine + H2O = L-glutamate + NH4(+) [RHEA:15889]
  UTP + NH4(+) + ATP = CTP + ADP + phosphate + 2 H(+) [RHEA:16597]
